(7Z,10Z,13Z)-hexadecatrienoate biosynthesis

Organism: Oryza rufipogon
Source: OrufipogonCyc enzyme list, placed on PMN pathways by enzyme name (computationally predicted pathway/genome database)

Identifier: PWY-7590
Pathway class: Polyunsaturated Fatty Acid Biosynthesis
Evidence in the reference record: computational

Summary (from the reference record of this pathway):
Plants that accumulate (7Z,10Z,13Z)-hexadeca-7,10,13-trienoate are termed 16:3 plants and include Brassica napus (rape), Spinacia oleracea (spinach), and Arabidopsis thaliana. In these plants, (7Z,10Z,13Z)-hexadeca-7,10,13-trienoate is the second-most-abundant fatty acid after α-linolenate, and can comprise up to 30% of the total fatty acid [PMID 3741384]. This polyunsaturated fatty acid is confined to the sn-2 position of monogalactosyldiacylglycerol (MGDG) and is a functional component of thylakoid membranes. (7Z,10Z,13Z)-Hexadecatrienoate is produced from palmitate which is incorporated into the lipid in a three-step desaturation pathway. The three desaturation reactions are catalyzed sequentially by ADS3, FAD6 [PMID 15377388], and FAD7 [PMID 8226956] or FAD8 [PMID 12232435].

Reactions in order:
1. a [glycerolipid]-palmitate + dioxygen + 2 reduced ferredoxin [iron-sulfur] cluster + 2 H+ => a [glycerolipid]-(7Z)-hexadecenoate + 2 H2O + 2 oxidized ferredoxin [iron-sulfur] cluster (EC 1.14.19.42; RXN-16048)
   no enzyme is linked to this step in the database
2. a [glycerolipid]-(7Z)-hexadecenoate + 2 reduced ferredoxin [iron-sulfur] cluster + dioxygen + 2 H+ => a [glycerolipid]-(7Z,10Z)-hexadecadienoate + 2 oxidized ferredoxin [iron-sulfur] cluster + 2 H2O (EC 1.14.19.23; RXN-16047)
   no enzyme is linked to this step in the database
3. a [glycerolipid]-(7Z,10Z)-hexadecadienoate + dioxygen + 2 reduced ferredoxin [iron-sulfur] cluster + 2 H+ => a [glycerolipid]-(7Z,10Z,13Z)-hexadecatrienoate + 2 H2O + 2 oxidized ferredoxin [iron-sulfur] cluster (EC 1.14.19.35; RXN-16049)
   enzyme: (7Z,10Z)-hexadecadienoyl-lipid 13-desaturase, encoded by ORUFI03G14140

Genes (1): ORUFI03G14140
